Organism: Paracoccus alcaliphilus. Proteins placed by automatic annotation (unreviewed entries).

Sub-pathway: glycine from L-serine
Step 1 of 1: glycine hydroxymethyltransferase (EC 2.1.2.1). Genes: glyA (SAMN04489859_100661, A0A1H8G9V2), glyA (SAMN04489859_101497, A0A1H8IWU7)
  (6R)-5,10-methylene-5,6,7,8-tetrahydrofolate + glycine + H2O = (6S)-5,6,7,8-tetrahydrofolate + L-serine [RHEA:15481]

Pathway: glycine biosynthesis (amino-acid biosynthesis) in Paracoccus alcaliphilus.
